Flp/Tad pili in Denitrificimonas caeni CE14

Genome GCF_027498055.1 (Gammaproteobacteria); 1 of 12 orthologous groups present.

- TadD, Flp/Tad pilus assembly pilotin TadD, contains TPR repeats (COG5010): O6P33_RS05380 (WP_269819183.1, 572 aa)
Not found in this genome: CpaA (COG4960), CpaB (COG3745), CpaC (COG4964), CpaE (COG4963), CpaF (COG4962), Flp (COG3847), RcpB (COG6008), TadB (COG4965), TadC (COG2064), TadE (COG4961), TadF (COG6007)
